# Cytokine-cytokine receptor interaction - Trichomycterus rosablanca
KEGG pathway trn04060
Organism: Trichomycterus rosablanca (Eukaryotes > Animals > Fishes > Siluriformes)
Genes are placed on KEGG's reference pathway by orthology. The organism may not use every step.
Class: Environmental Information Processing > Signaling molecules and interaction

Cytokines are soluble extracellular proteins or glycoproteins that are crucial intercellular regulators and mobilizers of cells engaged in innate as well as adaptive inflammatory host defenses, cell growth, differentiation, cell death, angiogenesis, and development and repair processes aimed at the restoration of homeostasis. Cytokines are released by various cells in the body, usually in response to an activating stimulus, and they induce responses through binding to specific receptors on the cell surface of target cells. Cytokines can be grouped by structure into different families and their receptors can likewise be grouped.

Interactions and regulation (reference wiring, genes placed by orthology)
- Key: -> activation, -| inhibition, => induced expression, =| repressed expression, --- binding, -+- dissociation, ..> indirect effect, -/- lost interaction, ... state change.
- il6 -> the complex of il6st + il6r
- 134301647 [IFNA] group (134301647 [IFNA], 134301662 [IFNA], 134301672 [IFNA], 134301682 [IFNA], 134309219 [IFNA]) -> 134323859 [IFNAR2]
- tnfa -> tnfrsf1a; tnfrsf1b
- ccl25a/ccl25b -> ccr9b/ccr9a; ackr4b/ackr4a
- ccl19b -> ackr4b/ackr4a; ccr7
- 134312020 [CCL3] -> 134310076 [CCR5]/134310077 [CCR5]/134310078 [CCR5]
- cxcl8b.3/cxcl19/cxcl8a -> cxcr2/cxcr1/134317275 [CXCR2]
- il11a -> the complex of il11ra + il6st
- il12a/il12ba -> the complex of il12rb2 + il12rb1
- ifng1 -> ifngr1l/ifngr1
- tnfb -> tnfrsf1a; tnfrsf1b; 134318011 [TNFRSF14]/134318013 [TNFRSF14]/134318261 [TNFRSF14]
- tnfsf14b/134301617 [TNFSF14]/134301624 [TNFSF14] -> 134318011 [TNFRSF14]/134318013 [TNFRSF14]/134318261 [TNFRSF14]; 134310072 [TNFRSF6B]
- faslg -> 134310072 [TNFRSF6B]; fas
- tgfb1a/tgfb1b is linked to the complex of tgfbr1b + tgfbr2b/tgfbr2l/134321442 [TGFBR2] (relation type not given)
- tgfb2/tgfb5 is linked to the complex of tgfbr1b + tgfbr2b/tgfbr2l/134321442 [TGFBR2] (relation type not given)
- tgfb3 is linked to the complex of tgfbr1b + tgfbr2b/tgfbr2l/134321442 [TGFBR2] and tgfbr2b/tgfbr2l/134321442 [TGFBR2] (relation type not given)
- 134302199 [GDF15] is linked to tgfbr2b/tgfbr2l/134321442 [TGFBR2] (relation type not given)
- admp group (admp, bmp2b, bmp16, bmp2a) -> the complex of bmpr1aa/bmpr1ab + acvr2ab/acvr2aa; the complex of bmpr1aa/bmpr1ab + acvr2ba/134302353 [ACVR2B]; the complex of bmpr1aa/bmpr1ab + bmpr2a/bmpr2b; the complex of acvr2ab/acvr2aa + bmpr1bb; the complex of bmpr1bb + acvr2ba/134302353 [ACVR2B]; the complex of bmpr2a/bmpr2b + bmpr1bb
- bmp4 -> the complex of bmpr1aa/bmpr1ab + acvr2ab/acvr2aa; the complex of bmpr1aa/bmpr1ab + acvr2ba/134302353 [ACVR2B]; the complex of bmpr1aa/bmpr1ab + bmpr2a/bmpr2b; the complex of acvr2ab/acvr2aa + bmpr1bb; the complex of bmpr1bb + acvr2ba/134302353 [ACVR2B]; the complex of bmpr2a/bmpr2b + bmpr1bb
- gdf5 -> the complex of bmpr1aa/bmpr1ab + acvr2ab/acvr2aa; the complex of bmpr1aa/bmpr1ab + acvr2ba/134302353 [ACVR2B]; the complex of bmpr1aa/bmpr1ab + bmpr2a/bmpr2b; the complex of acvr2ab/acvr2aa + bmpr1bb; the complex of bmpr1bb + acvr2ba/134302353 [ACVR2B]; the complex of bmpr2a/bmpr2b + bmpr1bb
- gdf6b/gdf6a -> the complex of bmpr1aa/bmpr1ab + acvr2ab/acvr2aa; the complex of bmpr1aa/bmpr1ab + acvr2ba/134302353 [ACVR2B]; the complex of bmpr1aa/bmpr1ab + bmpr2a/bmpr2b; the complex of acvr2ab/acvr2aa + bmpr1bb; the complex of bmpr1bb + acvr2ba/134302353 [ACVR2B]; the complex of bmpr2a/bmpr2b + bmpr1bb
- il15 -> the complex of il2rgb/il2rga + il2rb/134317302 [IL2RB]
- ebi3/134303691 [IL27] -> il6st
- il1b -> the complex of 134334719 [IL1RAP] + il1rl2/zmp:0000000936/134329299 [IL1R1]
- tnfsf10 -> hdr
- gdf2 is linked to acvr2ab/acvr2aa and bmpr2a/bmpr2b (relation type not given)
- bmp10/134332525 [BMP10] is linked to acvr2ab/acvr2aa and bmpr2a/bmpr2b (relation type not given)
- inha is linked to acvr2ab/acvr2aa and acvr2ba/134302353 [ACVR2B] (relation type not given)
- bmp3 is linked to acvr2ba/134302353 [ACVR2B] (relation type not given)
- gdf7 -> the complex of bmpr1aa/bmpr1ab + acvr2ab/acvr2aa; the complex of bmpr1aa/bmpr1ab + acvr2ba/134302353 [ACVR2B]; the complex of bmpr1aa/bmpr1ab + bmpr2a/bmpr2b; the complex of acvr2ab/acvr2aa + bmpr1bb; the complex of bmpr1bb + acvr2ba/134302353 [ACVR2B]; the complex of bmpr2a/bmpr2b + bmpr1bb
- bmp15 -> the complex of bmpr2a/bmpr2b + bmpr1bb
- 134335566 [CXCL13] -> cxcr3.1 group (cxcr3.1, 134310089 [CXCR3], 134310090 [CXCR3], 134310307 [CXCR3]); 134323545 [CXCR5]
- cxcl12b/cxcl12a -> cxcr4a/cxcr4b; ackr3b
- clcf1 -> the complex of cntfr + lifrb/lifra + il6st
- eda/134318803 [EDA] -> edar
- eda/134318803 [EDA] -> eda2r
- ngfb/ngfa -> ngfra/nradd/ngfrb
- gdf10a/ifngr1l is linked to the complex of acvr1ba/134316880 [ACVR1B] + acvr2ab/acvr2aa (relation type not given)
- 134302105 [GDF11] is linked to the complex of tgfbr1b + acvr2ab/acvr2aa, the complex of tgfbr1b + acvr2ba/134302353 [ACVR2B], the complex of acvr1ba/134316880 [ACVR1B] + acvr2ab/acvr2aa and the complex of acvr1ba/134316880 [ACVR1B] + acvr2ba/134302353 [ACVR2B] (relation type not given)
- inhbab/inhbaa is linked to the complex of acvr1ba/134316880 [ACVR1B] + acvr2ab/acvr2aa and the complex of acvr1ba/134316880 [ACVR1B] + acvr2ba/134302353 [ACVR2B] (relation type not given)
- inhbb/134316916 [INHBB]/134331705 [INHBB] is linked to the complex of acvr1ba/134316880 [ACVR1B] + acvr2ab/acvr2aa, the complex of acvr1ba/134316880 [ACVR1B] + acvr2ba/134302353 [ACVR2B], the complex of 134324443 [ACVR1C] + acvr2ab/acvr2aa and the complex of 134324443 [ACVR1C] + acvr2ba/134302353 [ACVR2B] (relation type not given)
- 134325714 [GDF3] group (134325714 [GDF3], 134325715 [GDF3], 134325716 [GDF3], 134325719 [GDF3], 134325720 [GDF3]) is linked to the complex of acvr1ba/134316880 [ACVR1B] + acvr2ab/acvr2aa, the complex of acvr1ba/134316880 [ACVR1B] + acvr2ba/134302353 [ACVR2B], the complex of 134324443 [ACVR1C] + acvr2ab/acvr2aa and the complex of 134324443 [ACVR1C] + acvr2ba/134302353 [ACVR2B] (relation type not given)
- ndr2/ndr1/spaw is linked to the complex of acvr1ba/134316880 [ACVR1B] + acvr2ab/acvr2aa, the complex of acvr1ba/134316880 [ACVR1B] + acvr2ba/134302353 [ACVR2B], the complex of 134324443 [ACVR1C] + acvr2ab/acvr2aa and the complex of 134324443 [ACVR1C] + acvr2ba/134302353 [ACVR2B] (relation type not given)
- mstna/mstnb -> the complex of tgfbr1b + acvr2ba/134302353 [ACVR2B]; the complex of acvr1ba/134316880 [ACVR1B] + acvr2ba/134302353 [ACVR2B]
- bmp5 -> the complex of acvr2ab/acvr2aa + acvr1l/134324442 [ACVR1]; the complex of acvr1l/134324442 [ACVR1] + acvr2ba/134302353 [ACVR2B]; the complex of bmpr2a/bmpr2b + acvr1l/134324442 [ACVR1]; the complex of bmpr1aa/bmpr1ab + acvr2ab/acvr2aa; the complex of bmpr1aa/bmpr1ab + acvr2ba/134302353 [ACVR2B]; the complex of bmpr1aa/bmpr1ab + bmpr2a/bmpr2b; the complex of bmpr1bb + acvr2ab/acvr2aa; the complex of bmpr1bb + acvr2ba/134302353 [ACVR2B]; the complex of bmpr2a/bmpr2b + bmpr1bb
- bmp6 -> the complex of acvr2ab/acvr2aa + acvr1l/134324442 [ACVR1]; the complex of acvr1l/134324442 [ACVR1] + acvr2ba/134302353 [ACVR2B]; the complex of bmpr2a/bmpr2b + acvr1l/134324442 [ACVR1]; the complex of bmpr1aa/bmpr1ab + acvr2ab/acvr2aa; the complex of bmpr1aa/bmpr1ab + acvr2ba/134302353 [ACVR2B]; the complex of bmpr1aa/bmpr1ab + bmpr2a/bmpr2b; the complex of bmpr1bb + acvr2ab/acvr2aa; the complex of bmpr1bb + acvr2ba/134302353 [ACVR2B]; the complex of bmpr2a/bmpr2b + bmpr1bb
- bmp7a -> the complex of acvr2ab/acvr2aa + acvr1l/134324442 [ACVR1]; the complex of acvr1l/134324442 [ACVR1] + acvr2ba/134302353 [ACVR2B]; the complex of bmpr2a/bmpr2b + acvr1l/134324442 [ACVR1]; the complex of bmpr1aa/bmpr1ab + acvr2ab/acvr2aa; the complex of bmpr1aa/bmpr1ab + acvr2ba/134302353 [ACVR2B]; the complex of bmpr1aa/bmpr1ab + bmpr2a/bmpr2b; the complex of bmpr1bb + acvr2ab/acvr2aa; the complex of bmpr1bb + acvr2ba/134302353 [ACVR2B]; the complex of bmpr2a/bmpr2b + bmpr1bb
- bmp8a -> the complex of acvr2ab/acvr2aa + acvr1l/134324442 [ACVR1]; the complex of acvr1l/134324442 [ACVR1] + acvr2ba/134302353 [ACVR2B]; the complex of bmpr2a/bmpr2b + acvr1l/134324442 [ACVR1]; the complex of bmpr1aa/bmpr1ab + acvr2ab/acvr2aa; the complex of bmpr1aa/bmpr1ab + acvr2ba/134302353 [ACVR2B]; the complex of bmpr1aa/bmpr1ab + bmpr2a/bmpr2b; the complex of bmpr1bb + acvr2ab/acvr2aa; the complex of bmpr1bb + acvr2ba/134302353 [ACVR2B]; the complex of bmpr2a/bmpr2b + bmpr1bb
- il10 -> il10rb group (il10rb, 134323858 [IL10RB], 134323938 [IL10RB], 134324105 [IL10RB])
- il17a/f3/il17a/f1 -> the complex of il17ra1a + il17rc/wu:fl23c11
- cd40lg -> cd40
- gdf9 is linked to the complex of acvr1ba/134316880 [ACVR1B] + bmpr2a/bmpr2b (relation type not given)
- ccl20b group (ccl20b, ccl20l, 134302212 [CCL20], 134302896 [CCL20]) -> ccr6a/ccr6b
- epoa -> epor
- smtla/gh1 -> ghra/134329543 [GHR]
- thpo -> mpl
- il20 -> the complex of il20ra + il20rb; il20rb
- il22 -> il10rb group
- il16 -> cd4-1
- tnfsf13 -> 134321947 [TNFRSF17]; 134321527 [TNFRSF13B]
- tnfsf13b -> 134321947 [TNFRSF17]; 134321527 [TNFRSF13B]
- amh/134308099 [AMH] is linked to acvr1l/134324442 [ACVR1] and bmpr1aa/bmpr1ab (relation type not given)
- lepb/lepa -> lepr
- il34 -> csf1rb/134319747 [CSF1R]

Genes
- ngfra (134300317): tumor necrosis factor receptor superfamily member 16 [K02583]
- bmp6 (134300827): bone morphogenetic protein 6 [K16620]
- tnfa (134300867): tumor necrosis factor a (TNF superfamily, member 2) [K03156]
- tnfsf10 (134300955): tumor necrosis factor ligand superfamily member 10 [K04721]
- ccr9b (134301071): C-C chemokine receptor type 9 [K04184]
- ccl20b (134301088): C-C motif chemokine 20b [K14625]
- tnfrsf11a (134301214): tumor necrosis factor receptor superfamily member 11A [K05147]
- 134301226: interleukin 21 receptor [K05075]
- ackr4b (134301243): atypical chemokine receptor 4b [K04186]
- bmp7a (134301439): bone morphogenetic protein 7a [K16621]
- il17rc (134301446): uncharacterized protein il17rc [K05166]
- gdf6b (134301472): growth/differentiation factor 6-B [K20012]
- il6 (134301525): interleukin-6 [K05405]
- 134301617: tumor necrosis factor ligand superfamily member 14 [K05477]
- il10 (134301619): interleukin-10 [K05443]
- 134301624: tumor necrosis factor ligand superfamily member 14 [K05477]
- 134301647: interferon alpha [K05414]
- 134301662: interferon alpha [K05414]
- 134301672: interferon alpha [K05414]
- 134301682: interferon alpha [K05414]
- il2rb (134301915): interleukin-2 receptor subunit beta [K05069]
- tnfrsf9b (134302070): tumor necrosis factor receptor superfamily member 9b [K05146]
- 134302105: growth differentiation factor 11 [K22679]
- tnfrsf1b (134302129): tumor necrosis factor receptor superfamily member 1B [K05141]
- il20 (134302147): interleukin 19 like [K22667]
- 134302199: growth differentiation factor 15 [K05504]
- 134302212: C-C motif chemokine 20 [K14625]
- 134302241: XC chemokine receptor 1 [K04193]
- xcr1b.2 (134302242): chemokine XC receptor 1 [K04193]
- il20rb (134302250): cytokine receptor family member B16 [K05137]
- 134302353: activin receptor type-2B [K13596; EC 2.7.11.30]
- inhbab (134302488): inhibin subunit beta Ab [K04667]
- tgfb1a (134302490): transforming growth factor, beta 1a [K13375]
- thpo (134302542): thrombopoietin [K06854]
- admp (134302751): anti-dorsalizing morphogenic protein [K21283]
- ccl25a (134302795): C-C motif chemokine 21 [K13072]
- il12a (134302828): interleukin-12 subunit alpha [K05406]
- 134302896: C-C motif chemokine 20 [K14625]
- eda (134303398): ectodysplasin-A isoform X1 [K05480]
- tnfsf13 (134303455): tumor necrosis factor ligand superfamily member 13 isoform X1 [K05475]
- il13ra2 (134303501): interleukin-13 receptor subunit alpha-2 [K05077]
- eda2r (134303670): tumor necrosis factor receptor superfamily member 27 [K05163]
- 134303691: interleukin 27 subunit alpha [K22629]
- cxcl12b (134304076): chemokine (C-X-C motif) ligand 12b (stromal cell-derived factor 1) [K10031]
- mstna (134304240): myostatin a [K05497]
- 134308099: anti-mullerian hormone [K04665]
- bmp8a (134308687): bone morphogenetic protein 8A [K16622]
- 134309219: interferon alpha [K05414]
- tgfbr1b (134309840): TGF-beta receptor type-1b [K04674; EC 2.7.11.30]
- tgfbr2b (134309905): TGF-beta receptor type-2 [K04388; EC 2.7.11.30]
- 134310072: tumor necrosis factor receptor superfamily member 6B [K05143]
- 134310076: C-C chemokine receptor type 5 [K04180]
- 134310077: C-C chemokine receptor type 5 [K04180]
- 134310078: C-C chemokine receptor type 5 [K04180]
- cd4-1 (134310088): CD4-1 molecule [K06454]
- 134310089: C-X-C chemokine receptor type 3 [K04188]
- 134310090: C-X-C chemokine receptor type 3 [K04188]
- il11a (134310223): uncharacterized protein il11a [K05417]
- nradd (134310244): tumor necrosis factor receptor superfamily member 16 [K02583]
- 134310266: tumor necrosis factor receptor superfamily member 11B [K05148]
- cxcr3.1 (134310305): C-X-C chemokine receptor type 3.1 [K04188]
- 134310307: C-X-C chemokine receptor type 3 [K04188]
- inhbaa (134310452): inhibin subunit beta Aa [K04667]
- acvr2ba (134310470): activin receptor type-2B [K13596; EC 2.7.11.30]
- gdf6a (134310515): growth/differentiation factor 6-A [K20012]
- tgfb2 (134310529): transforming growth factor beta-2 proprotein [K13376]
- csf3r (134310552): granulocyte colony-stimulating factor receptor [K05061]
- tnfrsf1a (134310626): tumor necrosis factor receptor superfamily member 1A [K03158]
- il6r (134310979): interleukin-6 receptor subunit alpha isoform X1 [K05055]
- ccl20l (134311293): C-C motif chemokine 20 [K14625]
- ebi3 (134311297): interleukin-27 subunit beta [K24476]
- ackr4a (134311343): atypical chemokine receptor 4 [K04186]
- ccr9a (134311359): C-C chemokine receptor type 9a [K04184]
- bmp15 (134311579): bone morphogenetic protein 15 [K05498]
- tnfsf12 (134311592): tumor necrosis factor ligand superfamily member 12 [K05474]
- rell1 (134311628): RELT-like protein 1 [K26541]
- epoa (134311665): erythropoietin [K05437]
- cxcl8b.3 (134311719): interleukin-8b.3 [K10030]
- gdf9 (134311782): growth/differentiation factor 9 [K22673]
- 134311902: interleukin 13 receptor alpha-1 [K05076]
- cxcl19 (134311946): C-X-C motif chemokine 19 [K10030]
- 134312020: C-C motif chemokine 3 [K05408]
- 134312021: C-C motif chemokine 14 [K21092]
- acvr1l (134312117): activin receptor type-1 [K04675; EC 2.7.11.30]
- ifngr1l (134314405): interferon gamma receptor 1-like [K05132]
- gdf10a (134314564): growth/differentiation factor 10 [K22674]
- cxcl12a (134314571): chemokine (C-X-C motif) ligand 12a (stromal cell-derived factor 1) [K10031]
- bmpr1aa (134314705): bone morphogenetic protein receptor, type IAa [K04673; EC 2.7.11.30]
- bmp5 (134315001): bone morphogenetic protein 5 [K04663]
- il15 (134315301): interleukin-15 [K05433]
- ngfb (134316265): nerve growth factor [K02582]
- gdf5 (134316373): growth/differentiation factor 5 [K04664]
- inha (134316431): inhibin alpha chain [K05500]
- ackr3b (134316439): atypical chemokine receptor 3b [K04304]
- cxcr4a (134316478): C-X-C chemokine receptor type 4a [K04189]
- bmpr2a (134316481): bone morphogenetic protein receptor type-2a [K04671; EC 2.7.11.30]
- ccr7 (134316495): C-C chemokine receptor type 7 [K04182]
- il12rb2 (134316664): interleukin-12 receptor subunit beta-2 [K05064]
- tnfrsf18 (134316741): tumor necrosis factor receptor superfamily member 18 [K05154]
- 134316880: activin receptor type-1B-like [K13567; EC 2.7.11.30]
- 134316916: inhibin beta B chain [K22687]
- acvr2ab (134317090): activin receptor type-2A isoform X1 [K04670; EC 2.7.11.30]
- 134317275: C-X-C chemokine receptor type 2 [K05050]
- 134317302: interleukin 2 receptor beta [K05069]
- mpl (134317352): thrombopoietin receptor [K05082]
- lepr (134317357): leptin receptor [K05062]
- ccl27a (134317977): C-C motif chemokine 27a [K05513]
- 134318011: tumor necrosis factor receptor superfamily member 14 [K05152]
- 134318013: tumor necrosis factor receptor superfamily member 14 [K05152]
- wu:fl23c11 (134318026): interleukin-17 receptor C [K05166]
- il17re (134318027): interleukin 17 receptor E [K05168]
- 134318261: tumor necrosis factor receptor superfamily member 14 [K05152]
- ghra (134318515): growth hormone receptor a [K05080]
- il12ba (134318680): interleukin 12Ba [K05425]
- 134318759: C-C motif chemokine 22 [K21095]
- 134318760: C-C motif chemokine 7 [K05509]
- 134318803: ectodysplasin-A [K05480]
- cxcl14 (134318990): C-X-C motif chemokine 14 [K10033]
- clcf1 (134319180): uncharacterized protein clcf1 [K05421]
- tgfb5 (134319310): transforming growth factor beta-2 proprotein [K13376]
- il2rgb (134319668): interleukin 2 receptor, gamma b [K05070]
- cd40lg (134319669): CD40 ligand [K03161]
- 134319747: macrophage colony-stimulating factor 1 receptor-like [K05090; EC 2.7.10.1]
- 134319902: interleukin 17B [K05490]
- tnfrsf21 (134319952): tumor necrosis factor receptor superfamily member 21 [K05157]
- il17a/f3 (134319963): interleukin 17a/f3 [K05494]
- faslg (134320004): tumor necrosis factor ligand superfamily member 6 [K04389]
- bmp2b (134320074): bone morphogenetic protein 2b [K21283]
- il20ra (134320524): interleukin-20 receptor subunit alpha [K05136]
- ccr6a (134320889): C-C chemokine receptor type 6a [K04181]
- bmpr1ab (134321246): bone morphogenetic protein receptor, type IAb [K04673; EC 2.7.11.30]
- 134321442: TGF-beta receptor type-2-like [K04388; EC 2.7.11.30]
- 134321527: tumor necrosis factor receptor superfamily member 13B [K05150]
- ndr2 (134321565): nodal-related 2 [K04666]
- 134321947: tumor necrosis factor receptor superfamily member 17 [K05153]
- ngfrb (134321998): nerve growth factor receptor b [K02583]
- gdf2 (134322152): growth/differentiation factor 2 [K05503]
- ifngr1l (134322153): growth/differentiation factor 10b [K22674]
- lepb (134322886): LOW QUALITY PROTEIN: leptin b [K05424]
- bmp16 (134323099): bone morphogenetic protein 16 [K21283]
- il34 (134323241): interleukin-34 [K22633]
- lepa (134323337): leptin a [K05424]
- smtla (134323380): somatolactin alpha [K05438]
- relt (134323499): tumor necrosis factor receptor superfamily member 19L [K05156]
- 134323545: C-X-C chemokine receptor type 5 [K04190]
- 134323858: interleukin 10 receptor beta [K05135]
- 134323859: interferon receptor 2 [K05131]
- il1rl1 (134323860): interleukin-1 receptor type 1 [K05171]
- cxcr4b (134323930): C-X-C chemokine receptor type 4b [K04189]
- bmpr2b (134323937): bone morphogenetic protein receptor type-2 [K04671; EC 2.7.11.30]
- 134323938: interleukin 10 receptor beta [K05135]
- il10rb (134323939): interleukin-10 receptor subunit beta [K05135]
- acvr2aa (134323986): activin receptor type-2A [K04670; EC 2.7.11.30]
- il1rl2 (134324022): interleukin 1 receptor type I [K04386]
- edar (134324041): tumor necrosis factor receptor superfamily member EDAR [K05162]
- cxcr2 (134324051): C-X-C chemokine receptor type 2 [K05050]
- 134324105: interleukin 10 receptor beta [K05135]
- inhbb (134324148): inhibin beta B chain [K22687]
- tnfsf13b (134324332): tumor necrosis factor ligand superfamily member 13B [K05476]
- il17d (134324335): interleukin-17D [K05492]
- zmp:0000000936 (134324436): interleukin-1 receptor-like 2 isoform X1 [K04386]
- 134324442: activin receptor type-1-like [K04675; EC 2.7.11.30]
- 134324443: activin receptor type-1C [K13568; EC 2.7.11.30]
- cxcr1 (134324494): C-X-C chemokine receptor type 2 [K05050]
- mstnb (134324535): growth/differentiation factor 8 [K05497]
- tgfbr2l (134324713): TGF-beta receptor type-2 [K04388; EC 2.7.11.30]
- ccr6b (134324861): C-C chemokine receptor type 6 [K04181]
- bmp4 (134324912): bone morphogenetic protein 4 [K04662]
- bmp2a (134324937): bone morphogenetic protein 2 [K21283]
- tgfb3 (134324984): transforming growth factor beta-3 proprotein isoform X1 [K13377]
- gdf7 (134325500): growth/differentiation factor 6-A [K20013]
- 134325714: growth differentiation factor 3 [K22672]
- 134325715: growth differentiation factor 3 [K22672]
- 134325716: growth differentiation factor 3 [K22672]
- 134325719: growth differentiation factor 3 [K22672]
- 134325720: growth differentiation factor 3 [K22672]
- fas (134325732): tumor necrosis factor receptor superfamily member 6 isoform X1 [K04390]
- il17a/f1 (134325742): interleukin 17a/f1 [K05494]
- cxcl8a (134326105): C-X-C motif chemokine 2 isoform X1 [K10030]
- il17ra1a (134326795): interleukin 17 receptor A1a [K05164]
- ifng1 (134327187): interferon gamma 1 [K04687]
- il22 (134327514): interleukin-22 [K05445]
- tnfsf14b (134328510): tumor necrosis factor ligand superfamily member 14 [K05477]
- 134329299: interleukin 1 receptor type I [K04386]
- 134329543: growth hormone receptor [K05080]
- ifngr1 (134329588): interferon gamma receptor 1 [K05132]
- tgfb1b (134330170): transforming growth factor beta-1 proprotein [K13375]
- lifrb (134330286): LIF receptor subunit alpha b isoform X1 [K05058]
- csf1rb (134330344): macrophage colony-stimulating factor 1 receptor isoform X1 [K05090; EC 2.7.10.1]
- prlra (134330809): prolactin receptor a [K05081]
- il7r (134330910): interleukin-7 receptor subunit alpha [K05072]
- ndr1 (134330914): nodal-related 1 [K04666]
- amh (134331296): muellerian-inhibiting factor [K04665]
- ccl25b (134331475): C-C motif chemokine 25b [K13072]
- il16 (134331478): pro-interleukin-16 [K22628]
- 134331705: inhibin beta B chain [K22687]
- il12rb1 (134331890): interleukin-31 receptor subunit alpha [K05063]
- il2rga (134332250): interleukin 2 receptor, gamma a [K05070]
- il1b (134332261): interleukin-1 beta [K04519]
- il6st (134332280): interleukin-6 receptor subunit beta [K05060]
- bmpr1bb (134332347): bone morphogenetic protein receptor, type IBb [K13578; EC 2.7.11.30]
- il11ra (134332417): interleukin-11 receptor subunit alpha isoform X1 [K05056]
- cntfr (134332496): ciliary neurotrophic factor receptor subunit alpha [K05059]
- 134332525: bone morphogenetic protein 10 [K22670]
- ccl19b (134332869): C-C motif chemokine 19b [K05512]
- acvr1ba (134333079): activin A receptor type 1Ba [K13567; EC 2.7.11.30]
- ngfa (134333229): neurotrophin-7 [K02582]
- cd40 (134333506): tumor necrosis factor receptor superfamily member 5 [K03160]
- tnfrsf9a (134333851): tumor necrosis factor receptor superfamily member 9a [K05146]
- gh1 (134333901): somatotropin [K05438]
- 134333919: XC chemokine receptor 1 [K04193]
- 134333920: XC chemokine receptor 1 [K04193]
- 134333921: XC chemokine receptor 1 [K04193]
- 134334719: interleukin 1 receptor accessory protein [K04723]
- tnfb (134334868): tumor necrosis factor b (TNF superfamily, member 2) [K05468]
- tnfrsf19 (134334886): tumor necrosis factor receptor superfamily member 19 [K05155]
- lifra (134335217): LIF receptor subunit alpha a isoform X1 [K05058]
- hdr (134335369): hematopoietic death receptor [K04722]
- bmp10 (134335405): bone morphogenetic protein 10 [K22670]
- bmp3 (134335516): bone morphogenetic protein 3 [K05496]
- 134335566: C-X-C motif chemokine 13 [K10032]
- spaw (134335742): southpaw [K04666]
- epor (134336257): erythropoietin receptor [K05079]
